Glycolysis in Mesoplasma chauliocola

Class: Carbohydrate degradation. Proteins placed by automatic annotation (unreviewed entries).

Sub-pathway: D-glyceraldehyde 3-phosphate and glycerone phosphate from D-glucose
Step 2 of 4: glucose-6-phosphate isomerase (EC 5.3.1.9). Genes: pgi (CK556_01405, A0A249SN32)
  alpha-D-glucose 6-phosphate = beta-D-fructose 6-phosphate [RHEA:11816]
Step 3 of 4: 6-phosphofructokinase (EC 2.7.1.11). Genes: pfkA (CK556_00980, A0A249SN58)
  beta-D-fructose 6-phosphate + ATP = beta-D-fructose 1,6-bisphosphate + ADP + H(+) [RHEA:16109]

Sub-pathway: D-glyceraldehyde 3-phosphate from glycerone phosphate
Step 1 of 1: triose-phosphate isomerase (EC 5.3.1.1). Genes: tpiA (CK556_02825, A0A249SNT6)
  D-glyceraldehyde 3-phosphate = dihydroxyacetone phosphate [RHEA:18585]

Sub-pathway: pyruvate from D-glyceraldehyde 3-phosphate
Step 2 of 5: phosphoglycerate kinase (EC 2.7.2.3). Genes: pgk (CK556_03235, A0A249SP24)
  (2R)-3-phosphoglycerate + ATP = (2R)-3-phospho-glyceroyl phosphate + ADP [RHEA:14801]
Step 3 of 5: phosphoglycerate mutase (2,3-diphosphoglycerate-dependent) (EC 5.4.2.11); phosphoglycerate mutase (2,3-diphosphoglycerate-independent) (EC 5.4.2.12). Genes: gpmI (CK556_02815, A0A249SNR6)
  (2R)-2-phosphoglycerate = (2R)-3-phosphoglycerate [RHEA:15901]
Step 4 of 5: phosphopyruvate hydratase (EC 4.2.1.11). Genes: eno (CK556_02675, A0A249SNJ9)
  (2R)-2-phosphoglycerate = phosphoenolpyruvate + H2O [RHEA:10164]
Step 5 of 5: pyruvate kinase (EC 2.7.1.40). Genes: pyk (CK556_00985, A0A249SMW0)
  pyruvate + ATP = phosphoenolpyruvate + ADP + H(+) [RHEA:18157]
